Pathway: Arginine biosynthesis - Etheostoma spectabile (orangethroat darter)
KEGG pathway esp00220
Organism: Etheostoma spectabile (orangethroat darter) (Eukaryotes > Animals > Fishes > other Teleostei)
Derived from the reference map by orthology, which does not show that the pathway is active here.
Class: Metabolism > Amino acid metabolism

Urea cycle (module M00029, complete in this genome)
(1) Ammonia => Carbamoyl phosphate. 2 ATP + Ammonia + CO2 + H2O <=> 2 ADP + Orthophosphate + Carbamoyl phosphate (R00149, EC 6.3.4.16). Catalysed by carbamoyl-phosphate synthase (ammonia): cps1 (116698408).
(2) Carbamoyl phosphate + L-Ornithine => L-Citrulline. Carbamoyl phosphate + L-Ornithine <=> Orthophosphate + L-Citrulline (R01398, EC 2.1.3.3). Catalysed by ornithine carbamoyltransferase: otc (116697771).
(3) L-Citrulline + L-Aspartate => N-(L-Arginino)succinate. ATP + L-Citrulline + L-Aspartate <=> AMP + Diphosphate + N-(L-Arginino)succinate (R01954, EC 6.3.4.5). Catalysed by argininosuccinate synthase: ass1 (116704347).
(4) N-(L-Arginino)succinate => L-Arginine + Fumarate. N-(L-Arginino)succinate <=> Fumarate + L-Arginine (R01086, EC 4.3.2.1). Catalysed by argininosuccinate lyase: asl (116700671).
(5) L-Arginine => L-Ornithine + Urea. L-Arginine + H2O <=> L-Ornithine + Urea (R00551, EC 3.5.3.1). Catalysed by arginase: arg2 (116669597).

Ornithine-ammonia cycle (module M00978, partly present)
(1) Ammonia => L-Glutamine. ATP + L-Glutamate + Ammonia <=> ADP + Orthophosphate + L-Glutamine (R00253, EC 6.3.1.2). Catalysed by glutamine synthetase: 116704252, glula (116699080), glulb (116695883).
(2) L-Glutamine => Carbamoyl phosphate. 2 ATP + L-Glutamine + HCO3- + H2O <=> 2 ADP + Orthophosphate + L-Glutamate + Carbamoyl phosphate (R00575, EC 6.3.5.5). Catalysed by carbamoyl-phosphate synthase / aspartate carbamoyltransferase / dihydroorotase: cad (116706285).
(3) Carbamoyl phosphate => L-Citrulline. Reaction R01398 (otc), as in step 2 of module M00029.
(4) L-Citrulline => N-(L-Arginino)succinate. Reaction R01954 (ass1), as in step 3 of module M00029.
(5) N-(L-Arginino)succinate => L-Arginine. Reaction R01086 (asl), as in step 4 of module M00029.
(6) L-Arginine => CO2 + Ammonia. Reaction R13308. No gene is listed for this step.

Further reactions
L-Glutamate => N-Acetyl-L-glutamate. Acetyl-CoA + L-Glutamate <=> CoA + N-Acetyl-L-glutamate (R00259, EC 2.3.1.1). Catalysed by N-acetylglutamate synthase: nags (116703521).
N-Acetylornithine => L-Ornithine. N-Acetylornithine + H2O <=> Acetate + L-Ornithine (R00669, EC 3.5.1.14). Catalysed by aminoacylase: acy1 (116687883).
L-Glutamate <=> Ammonia. L-Glutamate + NAD+ + H2O <=> 2-Oxoglutarate + Ammonia + NADH + H+ (R00243, EC 1.4.1.3). Catalysed by glutamate dehydrogenase (NAD(P)+): glud1b (116671735).
L-Glutamate <=> Ammonia. L-Glutamate + NADP+ + H2O <=> 2-Oxoglutarate + Ammonia + NADPH + H+ (R00248, EC 1.4.1.3). Catalysed by glutamate dehydrogenase (NAD(P)+): glud1b.
L-Arginine <=> L-Citrulline. 2 L-Arginine + 4 Oxygen + 3 NADPH + 3 H+ <=> 2 Nitric oxide + 2 L-Citrulline + 3 NADP+ + 4 H2O (R00557, EC 1.14.13.39). Catalysed by nitric-oxide synthase, brain: nos1 (116688962).
L-Glutamine => Ammonia. L-Glutamine + H2O <=> L-Glutamate + Ammonia (R00256, EC 3.5.1.2, 6.3.5.5). Catalysed by glutaminase: glsa (116674028), glsb (116698330), 116692821, gls2b (116687736); carbamoyl-phosphate synthase / aspartate carbamoyltransferase / dihydroorotase: cad.
2-Oxoglutarate => L-Glutamate. L-Alanine + 2-Oxoglutarate <=> Pyruvate + L-Glutamate (R00258, EC 2.6.1.2). Catalysed by alanine transaminase: 116699137, 116699808, 116695244, 116695754, si:ch211-217a12.1 (116671998).
2-Oxoglutarate => L-Glutamate. L-Aspartate + 2-Oxoglutarate <=> Oxaloacetate + L-Glutamate (R00355, EC 2.6.1.1). Catalysed by aspartate aminotransferase, cytoplasmic: got1l1 (116690198), got1 (116705224); aspartate aminotransferase, mitochondrial: got2b (116673869).

Compounds on the reference map, across all species
CO2; Ammonia; L-Glutamate; 2-Oxoglutarate; L-Aspartate; L-Arginine; L-Glutamine; L-Ornithine; Urea; Fumarate; Carbamoyl phosphate; L-Citrulline; N-Acetylornithine; N-Acetyl-L-glutamate; Urea-1-carboxylate; N-Acetyl-L-glutamate 5-semialdehyde; N-(L-Arginino)succinate; N-Acetyl-L-glutamate 5-phosphate; N-Acetyl-L-citrulline; LysW-L-glutamate; LysW-L-glutamyl 5-phosphate; LysW-L-glutamate 5-semialdehyde; LysW-L-ornithine

Modules complete in this genome
Urea cycle (M00029)
Arginine biosynthesis, ornithine => arginine (M00844)

Related pathways
Citrate cycle (TCA cycle); Pyrimidine metabolism; Alanine, aspartate and glutamate metabolism; Arginine and proline metabolism; D-Amino acid metabolism; Nitrogen metabolism
